FMN biosynthesis in Ustilago bromivora

Class: Cofactor biosynthesis. Proteins placed by automatic annotation (unreviewed entries).

Other members. Genes: UBRO2_02412 (A0A1K0HHG2)
